Tricarboxylic acid cycle in Chromohalobacter beijerinckii

Class: Carbohydrate metabolism. Proteins placed by automatic annotation (unreviewed entries).

Sub-pathway: succinate from succinyl-CoA (ligase route)
Step 1 of 1: succinate--CoA ligase (ADP-forming) (EC 6.2.1.5); succinate--CoA ligase (GDP-forming) (EC 6.2.1.4). Genes: sucC (BTW10_12075, A0A1Q8TB94), sucD (BTW10_12080, A0A1Q8TBA3)
  succinate + ATP + CoA = succinyl-CoA + ADP + phosphate [RHEA:17661]
  GTP + succinate + CoA = succinyl-CoA + GDP + phosphate [RHEA:22120]

Sub-pathway: fumarate from succinate (eukaryal route)
Step 1 of 1: succinate dehydrogenase (EC 1.3.5.1). Genes: BTW10_12050 (A0A1Q8TBA6)
  a quinone + succinate = fumarate + a quinol [RHEA:40523]

Sub-pathway: (S)-malate from fumarate
Step 1 of 1: fumarate hydratase (EC 4.2.1.2). Genes: aspA (BTW10_12890, A0A1Q8TAY0)
  (S)-malate = fumarate + H2O [RHEA:12460]

Sub-pathway: oxaloacetate from (S)-malate (quinone route)
Step 1 of 1: malate dehydrogenase (quinone) (EC 1.1.5.4). Genes: mqo (BTW10_08065, A0A1Q8TDI8)
  (S)-malate + a quinone = a quinol + oxaloacetate [RHEA:46012]

Sub-pathway: isocitrate from oxaloacetate
Step 1 of 2: citrate synthase (unknown stereospecificity) (EC 2.3.3.16); citrate (Si)-synthase (EC 2.3.3.1). Genes: BTW10_12035 (A0A1Q8TB91)
  oxaloacetate + acetyl-CoA + H2O = citrate + CoA + H(+) [RHEA:16845]
Step 1 of 2: citrate synthase (unknown stereospecificity) (EC 2.3.3.16); citrate (Si)-synthase (EC 2.3.3.1); 2-methylcitrate synthase (EC 2.3.3.5). Genes: BTW10_08820 (A0A1Q8TDG2)
  oxaloacetate + acetyl-CoA + H2O = citrate + CoA + H(+) [RHEA:16845]
  propanoyl-CoA + oxaloacetate + H2O = (2S,3S)-2-methylcitrate + CoA + H(+) [RHEA:23780]
Step 2 of 2: aconitate hydratase (EC 4.2.1.3). Genes: BTW10_00635 (A0A1Q8THG0)
  citrate = D-threo-isocitrate [RHEA:10336]
Step 2 of 2: aconitate hydratase (EC 4.2.1.3); 2-methylisocitrate dehydratase (EC 4.2.1.99). Genes: BTW10_15900 (A0A1Q8T968)
  citrate = D-threo-isocitrate [RHEA:10336]
  (2S,3R)-3-hydroxybutane-1,2,3-tricarboxylate = 2-methyl-cis-aconitate + H2O [RHEA:17941]

Not placed at a step:
Other members. Genes: BTW10_12045 (A0A1Q8TB95)
